EMBL GEMs Rickettsia akari str Hartford: Inorganic Ion Transport and Metabolism
Organism: Rickettsia akari str Hartford
25 reactions and 7 genes.
The model file names no subsystems; reactions are grouped by the subsystem or pathway that their identifiers have in BiGG, VMH, KEGG or MetaCyc, so a group may be only a fragment of its pathway.

1. Calcium / sodium antiporter (1:1) (CAt6pp)
   Calcium [cytosol] + Sodium [periplasm] <=> Sodium [cytosol] + Calcium [periplasm]

2. Chloride transport out via proton antiport (2:1) (periplasm) (CLt3_2pp)
   H+ [cytosol] + 2 Chloride [periplasm] => 2 Chloride [cytosol] + H+ [periplasm]

3. Cobalt (Co+2) transport out via proton antiport (periplasm) (COBALT2t3pp)
   Co2+ [cytosol] + H+ [periplasm] => H+ [cytosol] + Co2+ [periplasm]
   Genes: WP_012150141.1

4. Copper transport in via permease (no H+) (CU2tpp)
   Cu2+ [periplasm] => Cu2+ [cytosol]

5. Iron (III) transport via ABC system (periplasm to cytoplasm) (FE3abcpp), EC 3.6.3.30
   ATP [cytosol] + H2O [cytosol] + Fe3+ [periplasm] => ADP [cytosol] + Fe3+ [cytosol] + H+ [cytosol] + Phosphate [cytosol]

6. Fe-enterobactin transport via ABC system (periplasm) (FEENTERabcpp), EC 3.6.3.34
   ATP [cytosol] + H2O [cytosol] + Fe-enterobactin [periplasm] => ADP [cytosol] + Fe-enterobactin [cytosol] + H+ [cytosol] + Phosphate [cytosol]

7. Fe-enterobactin reduction (Fe(III)-unloading) (FEENTERR1)
   FADH2 + 2 Fe-enterobactin => 2 Enterochelin + FAD + 2 Fe2+ + 2 H+  (cytosol)

8. Iron (Fe+2) transport out via proton antiport (periplasm) (FE2t3pp)
   Fe2+ [cytosol] + H+ [periplasm] => H+ [cytosol] + Fe2+ [periplasm]
   Genes: WP_012150141.1

9. Iron (II) transport via ABC system (periplasm) (FE2abcpp)
   ATP [cytosol] + H2O [cytosol] + Fe2+ [periplasm] => ADP [cytosol] + Fe2+ [cytosol] + H+ [cytosol] + Phosphate [cytosol]
   Genes: WP_012150159.1

10. Enterochelin transport (secretion periplasm) (FEENTERtex)
   Enterochelin [periplasm] + H+ [periplasm] => H+ [cytosol] + Enterochelin [extracellular space]
   Genes: WP_012149279.1

11. Potassium transport out via proton antiport (periplasm) (Kt3pp)
   Potassium [cytosol] + H+ [periplasm] => H+ [cytosol] + Potassium [periplasm]
   Genes: WP_012150111.1

12. Magnesium (Mg+2) ABC transporter (ubtake, periplasm) (MG2uabcpp), EC 3.6.3.2
   ATP [cytosol] + H2O [cytosol] + Magnesium [periplasm] => ADP [cytosol] + H+ [cytosol] + Magnesium [cytosol] + Phosphate [cytosol]
   Genes: WP_012149804.1

13. Manganese (Mn+2) transport out via proton antiport (periplasm) (MN2t3pp)
   Mn2+ [cytosol] + H+ [periplasm] => H+ [cytosol] + Mn2+ [periplasm]
   Genes: WP_012150141.1

14. Sodium proton antiporter (H:NA is 2) (periplasm) (NAt3_2pp)
   Sodium [cytosol] + 2 H+ [periplasm] => 2 H+ [cytosol] + Sodium [periplasm]
   Genes: WP_012150206.1 or WP_012150207.1

15. Ammonia reversible transport (periplasm) (NH4tpp)
   Ammonium [periplasm] <=> Ammonium [cytosol]
   Genes: none (spontaneous)

16. Nickle (Ni+2) transport out via proton antiport (periplasm) (NI2t3pp)
   Nickel [cytosol] + H+ [periplasm] => H+ [cytosol] + Nickel [periplasm]
   Genes: WP_012150141.1

17. Nitrate transport in via nitrite antiport (periplasm) (NO3t7pp)
   Nitrite [cytosol] + Nitrate [periplasm] => Nitrate [cytosol] + Nitrite [periplasm]

18. Salmochelin S4 Fe III transport via ABC system periplasm (SALCHS4FEabcpp)
   ATP [cytosol] + H2O [cytosol] + Salmochelin-S4-Fe-III [periplasm] => ADP [cytosol] + H+ [cytosol] + Phosphate [cytosol] + Salmochelin-S4-Fe-III [cytosol]

19. Salmochelin S4 Fe III reduction Fe III unloading (SALCHS4FER1)
   FADH2 + 2 Salmochelin-S4-Fe-III => FAD + 2 Fe2+ + 2 H+ + 2 Salmochelin-S4  (cytosol)

20. Salmochelin S4 transport secretion periplasm (SALCHS4tex)
   H+ [periplasm] + Salmochelin-S4 [periplasm] => H+ [cytosol] + Salmochelin-S4 [extracellular space]

21. Sulfate transport in via proton symport (periplasm to cytoplasm) (SO4t2pp)
   H+ [periplasm] + Sulfate [periplasm] => H+ [cytosol] + Sulfate [cytosol]

22. Cadmium (Cd+2) transport out via proton antiport (periplasm) (CD2t3pp)
   Cadmium [cytosol] + H+ [periplasm] => H+ [cytosol] + Cadmium [periplasm]
   Genes: WP_012150141.1

23. Cadmium (+2) transport in via permease (no H+) (CD2tpp)
   Cadmium [periplasm] => Cadmium [cytosol]

24. Zinc (Zn+2) transport out via proton antiport (periplasm) (ZN2t3pp)
   Zinc [cytosol] + H+ [periplasm] => H+ [cytosol] + Zinc [periplasm]
   Genes: WP_012150141.1

25. Zinc transport in via permease (no H+) (ZN2tpp)
   Zinc [periplasm] => Zinc [cytosol]

Genes: WP_012150141.1, WP_012150159.1, WP_012149279.1, WP_012150111.1, WP_012149804.1, WP_012150206.1, WP_012150207.1